Propanoate Metabolism (SMP0645184)

Organism: Campylobacter gracilis RM3268
Category: Metabolite Pathway / Metabolic
Propagated by homology from SMP0000957

Summary:
Starting from L-threonine, this compound is deaminated through a threonine deaminase resulting in a hydrogen ion, a water molecule and a (2z)-2-aminobut-2-enoate. The latter compound then isomerizes to a 2-iminobutanoate, This compound then reacts spontaneously with hydrogen ion and a water molecule resulting in a ammonium and a 2-Ketobutyric acid. The latter compound interacts with CoA through a pyruvate formate-lyase / 2-ketobutyrate formate-lyase resulting in a formic acid and a propionyl-CoA. Propionyl-CoA can then be processed either into a 2-methylcitric acid or into a propanoyl phosphate. Propionyl-CoA interacts with oxalacetic acid and a water molecule through a 2-methylcitrate synthase resulting in a hydrogen ion, a CoA and a 2-Methylcitric acid.The latter compound is dehydrated through a 2-methylcitrate dehydratase resulting in a water molecule and cis-2-methylaconitate. The latter compound is then dehydrated by a bifunctional aconitate hydratase 2 and 2-methylisocitrate dehydratase resulting in a water molecule and methylisocitric acid. The latter compound is then processed by 2-methylisocitrate lyase resulting in a release of succinic acid and pyruvic acid. Succinic acid can then interact with a propionyl-CoA through a propionyl-CoA:succinate CoA transferase resulting in a propionic acid and a succinyl CoA. Succinyl-CoA is then isomerized through a methylmalonyl-CoA mutase resulting in a methylmalonyl-CoA. This compound is then decarboxylated through a methylmalonyl-CoA decarboxylase resulting in a release of Carbon dioxide and Propionyl-CoA. Propionyl-CoA interacts with a phosphate through a phosphate acetyltransferase / phosphate propionyltransferase resulting in a CoA and a propanoyl phosphate. Propionyl-CoA can react with a phosphate through a phosphate acetyltransferase / phosphate propionyltransferase resulting in a CoA and a propanoyl phosphate. The latter compound is then dephosphorylated through a ADP driven acetate kinase/propionate kinase protein complex resulting in an ATP and Propionic acid. Propionic acid can be processed by a reaction with CoA through a ATP-driven propionyl-CoA synthetase resulting in a pyrophosphate, an AMP and a propionyl-CoA.

Reactions among these elements:
1.  (2Z)-2-aminobut-2-enoate => 2-iminobutanoate
2. 2-iminobutanoate + Water + Hydrogen Ion => Ammonium + 2-Ketobutyric acid
3. Adenosine diphosphate + propanoyl phosphate => Adenosine triphosphate + Propionic acid; catalyst: acetate kinase

Proteins:
Sodium/proline symporter; Hydroxylamine reductase; Inactive; 3-isopropylmalate dehydratase large subunit; Molybdopterin oxidoreductase; Argininosuccinate lyase; Acetate kinase; Phosphate acetyltransferase; Pyruvate dehydrogenase; Uncharacterized protein

Genes in the diagram:
CAMGR0001_2515, putP, hcp, CAMGR0001_0501, leuC, CAMGR0001_1275, CAMGR0001_0821, argH, CAMGR0001_0217, ackA, pta, CAMGR0001_0395, ilvA

Compounds and other labels in the diagram:
 (2Z)-2-aminobut-2-enoate; 2-iminobutanoate; 2-Ketobutyric acid; 2-Methylcitric acid; 4Fe-4S; Adenosine diphosphate; Adenosine monophosphate; Adenosine triphosphate; Adenosylcobalamin; Ammonium; Carbon dioxide; cis-2-Methylaconitate; Coenzyme A; Ethanolamine; Formic acid; Hydrogen Ion; L-Threonine; Magnesium; Methylisocitric acid; Methylmalonyl-CoA; Oxalacetic acid; Phosphate; propanoyl phosphate; Propionic acid; Propionyl-CoA; Protein; Pyrophosphate; Pyruvic acid; Succinate; Succinic acid; Succinyl-CoA; Water